XMP biosynthesis via salvage pathway in Hoskinsella hominis

Class: Purine metabolism. Proteins placed by automatic annotation (unreviewed entries).

Sub-pathway: XMP from xanthine
Step 1 of 1: xanthine phosphoribosyltransferase (EC 2.4.2.22). Genes: xpt (H9Q80_17855, A0A7G9GMQ1)
  XMP + diphosphate = xanthine + 5-phospho-alpha-D-ribose 1-diphosphate [RHEA:10800]
